EMBL GEMs Loktanella sediminum DSM 28715: Fructose and mannose metabolism
Organism: Loktanella sediminum DSM 28715
4 reactions and 3 genes.
The model file names no subsystems; reactions are grouped by the subsystem or pathway that their identifiers have in BiGG, VMH, KEGG or MetaCyc, so a group may be only a fragment of its pathway.

1. D Fructose 1 phosphate D glyceraldehyde 3 phosphate lyase, EC 4.1.2.13
   D-Fructose 1-phosphate <=> Dihydroxyacetone phosphate + D-Glyceraldehyde  (cytosol)
   Genes: WP_072901975.1

2. Mannose 1 phosphate guanylyltransferase, EC 2.7.7.13
   GTP + H+ + D-Mannose 1-phosphate => GDP-D-mannose + Diphosphate  (cytosol)
   Genes: WP_072901112.1

3. L-rhamnose transport via proton symport
   H+ [extracellular space] + L-Rhamnose [extracellular space] => H+ [cytosol] + L-Rhamnose [cytosol]

4. D sorbitol dehydrogenase  D fructose producing, EC 1.1.1.15
   Nicotinamide adenine dinucleotide + D-Sorbitol => D-Fructose + H+ + Nicotinamide adenine dinucleotide - reduced  (cytosol)
   Genes: WP_072903046.1